Organism: Amaranthus hypochondriacus
Source: PlantRegMap
Method: promoter scan with the factor's binding motif, no further support

Genes with the motif in their promoter (317):
AHYPO_012467, AHYPO_006397, AHYPO_008526, AHYPO_002063, AHYPO_007771, AHYPO_013752, AHYPO_002324, AHYPO_007323, AHYPO_010799, AHYPO_013594, AHYPO_022207, AHYPO_021895, AHYPO_006316, AHYPO_000133, AHYPO_018467, AHYPO_014434, AHYPO_003012, AHYPO_019891, AHYPO_004224, AHYPO_018847, AHYPO_013515, AHYPO_021871, AHYPO_011390, AHYPO_018101, AHYPO_022540,
AHYPO_006911, AHYPO_008699, AHYPO_020662, AHYPO_008750, AHYPO_011569, AHYPO_018520, AHYPO_008271, AHYPO_013423, AHYPO_009582, AHYPO_005717, AHYPO_019882, AHYPO_012168, AHYPO_001930, AHYPO_017815, AHYPO_012661, AHYPO_019588, AHYPO_020725, AHYPO_016706, AHYPO_018053, AHYPO_019670, AHYPO_015077, AHYPO_016684, AHYPO_019469, AHYPO_019480, AHYPO_019434,
AHYPO_012282, AHYPO_003725, AHYPO_014248, AHYPO_013548, AHYPO_015729, AHYPO_018741, AHYPO_003686, AHYPO_008295, AHYPO_013832, AHYPO_014714, AHYPO_002519, AHYPO_000031, AHYPO_011782, AHYPO_003305, AHYPO_019460, AHYPO_003085, AHYPO_004684, AHYPO_019484, AHYPO_019213, AHYPO_018975, AHYPO_001660, AHYPO_004959, AHYPO_014053, AHYPO_008077, AHYPO_008835,
AHYPO_015907, AHYPO_018571, AHYPO_016320, AHYPO_015855, AHYPO_002830, AHYPO_020144, AHYPO_013783, AHYPO_006114, AHYPO_013001, AHYPO_016739, AHYPO_005204, AHYPO_016389, AHYPO_004005, AHYPO_001658, AHYPO_007944, AHYPO_001209, AHYPO_000447, AHYPO_018257, AHYPO_004585, AHYPO_010328, AHYPO_000635, AHYPO_020774, AHYPO_021898, AHYPO_002309, AHYPO_005519,
AHYPO_019926, AHYPO_021967, AHYPO_007598, AHYPO_015308, AHYPO_020295, AHYPO_014954, AHYPO_017384, AHYPO_000109, AHYPO_013755, AHYPO_015167, AHYPO_012360, AHYPO_022662, AHYPO_019605, AHYPO_004298, AHYPO_002232, AHYPO_010846, AHYPO_009238, AHYPO_015201, AHYPO_006133, AHYPO_014444, AHYPO_002459, AHYPO_006534, AHYPO_009933, AHYPO_014029, AHYPO_008999,
AHYPO_021105, AHYPO_018675, AHYPO_005035, AHYPO_019648, AHYPO_001538, AHYPO_008415, AHYPO_002121, AHYPO_021893, AHYPO_021789, AHYPO_004114, AHYPO_011307, AHYPO_006556, AHYPO_015052, AHYPO_013326, AHYPO_001005, AHYPO_011420, AHYPO_012921, AHYPO_012124, AHYPO_017015, AHYPO_005617, AHYPO_009699, AHYPO_020345, AHYPO_012544, AHYPO_017213, AHYPO_014015,
AHYPO_012816, AHYPO_016280, AHYPO_013102, AHYPO_012188, AHYPO_018542, AHYPO_014592, AHYPO_014493, AHYPO_020156, AHYPO_003172, AHYPO_009286, AHYPO_017214, AHYPO_019716, AHYPO_002674, AHYPO_018212, AHYPO_014272, AHYPO_004472, AHYPO_018885, AHYPO_005259, AHYPO_010720, AHYPO_000524, AHYPO_011930, AHYPO_020301, AHYPO_002096, AHYPO_010723, AHYPO_009100,
AHYPO_010783, AHYPO_018381, AHYPO_010966, AHYPO_015457, AHYPO_000412, AHYPO_014094, AHYPO_011805, AHYPO_003236, AHYPO_001752, AHYPO_006863, AHYPO_002643, AHYPO_010755, AHYPO_018610, AHYPO_005770, AHYPO_021772, AHYPO_017933, AHYPO_014969, AHYPO_001943, AHYPO_014239, AHYPO_017040, AHYPO_013890, AHYPO_012201, AHYPO_020857, AHYPO_003073, AHYPO_004528,
AHYPO_000314, AHYPO_022467, AHYPO_021388, AHYPO_017193, AHYPO_022312, AHYPO_015552, AHYPO_015057, AHYPO_008791, AHYPO_015867, AHYPO_002809, AHYPO_009496, AHYPO_018028, AHYPO_003855, AHYPO_000974, AHYPO_021254, AHYPO_022169, AHYPO_010521, AHYPO_007371, AHYPO_006376, AHYPO_020154, AHYPO_018436, AHYPO_006437, AHYPO_019629, AHYPO_014945, AHYPO_012058,
AHYPO_018920, AHYPO_003749, AHYPO_003477, AHYPO_020695, AHYPO_016979, AHYPO_019803, AHYPO_011211, AHYPO_018194, AHYPO_019862, AHYPO_016716, AHYPO_021519, AHYPO_012098, AHYPO_002997, AHYPO_011665, AHYPO_017553, AHYPO_020376, AHYPO_015878, AHYPO_001323, AHYPO_017012, AHYPO_021725, AHYPO_013636, AHYPO_021511, AHYPO_020733, AHYPO_004272, AHYPO_022918,
AHYPO_015723, AHYPO_018106, AHYPO_020959, AHYPO_004366, AHYPO_014325, AHYPO_017842, AHYPO_021978, AHYPO_013758, AHYPO_021068, AHYPO_013461, AHYPO_018786, AHYPO_002175, AHYPO_011552, AHYPO_006176, AHYPO_003392, AHYPO_018606, AHYPO_019902, AHYPO_006934, AHYPO_014900, AHYPO_006558, AHYPO_000500, AHYPO_013953, AHYPO_013013, AHYPO_018659, AHYPO_012081,
AHYPO_018886, AHYPO_003966, AHYPO_006590, AHYPO_008547, AHYPO_017505, AHYPO_018673, AHYPO_006419, AHYPO_016885, AHYPO_015870, AHYPO_014448, AHYPO_000623, AHYPO_021950, AHYPO_003203, AHYPO_000619, AHYPO_012688, AHYPO_012340, AHYPO_006458, AHYPO_021809, AHYPO_022005, AHYPO_005434, AHYPO_021093, AHYPO_019338, AHYPO_002213, AHYPO_006999, AHYPO_009420,
AHYPO_013394, AHYPO_019390, AHYPO_022068, AHYPO_004353, AHYPO_020505, AHYPO_008656, AHYPO_016876, AHYPO_004662, AHYPO_016519, AHYPO_000428, AHYPO_002135, AHYPO_018240, AHYPO_020078, AHYPO_015684, AHYPO_002452, AHYPO_012706, AHYPO_016214

Regulon: AHYPO_001617 targets
